Lysine biosynthesis in Physcomitrella patens subsp. patens
Subsystem of Path2Models BMID000000140910, a genome-scale metabolic model of Physcomitrella patens subsp. patens. It holds 15 reactions and 16 genes.
The model assigns no subsystems; reactions are grouped by the KEGG pathway of their KEGG reaction, so a group may be only a fragment of its pathway. Arrows are two-way because the pipeline did not curate directions.

1. ATP:L-aspartate 4-phosphotransferase, EC 2.7.2.4
   ATP + L-aspartate(1-) ⇌ 4-phosphonato-L-aspartic acid(2-) + ADP  (intracellular)
   Genes: PHYPADRAFT_131376 or PHYPADRAFT_140062 or PHYPADRAFT_142581 or PHYPADRAFT_148914

2. L-Aspartate-4-semialdehyde:NADP+ oxidoreductase (phosphorylating), EC 1.2.1.11
   H(+) + 4-phosphonato-L-aspartic acid(2-) + NADPH ⇌ L-aspartate 4-semialdehyde + NADP(+) + phosphate  (intracellular)
   Genes: PHYPADRAFT_147643

3. L-Homoserine:NAD+ oxidoreductase, EC 1.1.1.3
   H(+) + NADH(2-) + L-aspartate 4-semialdehyde ⇌ L-homoserine zwitterion + NAD(+)  (intracellular)
   Genes: PHYPADRAFT_131376 or PHYPADRAFT_142581

4. L-homoserine:NADP+ oxidoreductase, EC 1.1.1.3
   H(+) + L-aspartate 4-semialdehyde + NADPH ⇌ L-homoserine zwitterion + NADP(+)  (intracellular)
   Genes: PHYPADRAFT_131376 or PHYPADRAFT_142581

5. 2,3,4,5-Tetrahydrodipicolinate:NADP+ oxidoreductase, EC 1.3.1.26
   H(+) + NADPH + (S)-2,3-dihydrodipicolinate ⇌ (S)-2,3,4,5-tetrahydrodipicolinate(2-) + NADP(+)  (intracellular)
   Genes: PHYPADRAFT_220157

6. L-2-Aminoadipate-6-semialdehyde:NAD(P)+ 6-oxidoreductase, EC 1.2.1.31
   H(+) + alpha-Aminoadipoyl-S-acyl enzyme + NADPH ⇌ allysine zwitterion + NADP(+) + Holo-Lys2  (intracellular)
   Genes: PHYPADRAFT_110382

7. L-2-Aminoadipate-6-semialdehyde:NAD(P)+ 6-oxidoreductase, EC 1.2.1.31
   L-Aminoadipate_adenylate + Holo-Lys2 ⇌ H(+) + AMP + alpha-Aminoadipoyl-S-acyl enzyme  (intracellular)
   Genes: PHYPADRAFT_110382

8. N6-(L-1,3-Dicarboxypropyl)-L-lysine:NADP+ oxidoreductase, EC 1.5.1.10, 1.5.1.9
   H2O + L-saccharopine + NADP(+) ⇌ H(+) + allysine zwitterion + NADPH + L-glutamate  (intracellular)
   Genes: PHYPADRAFT_107996

9. LL-2,6-diaminoheptanedioate:2-oxoglutarate aminotransferase, EC 2.6.1.83
   H(+) + H2O + (S)-2,3,4,5-tetrahydrodipicolinate(2-) + L-glutamate ⇌ 2-oxoglutarate + (2S,6S)-2,6-diaminopimelic acid dizwitterion  (intracellular)
   Genes: PHYPADRAFT_121808

10. N6-(L-1,3-Dicarboxypropyl)-L-lysine:NAD+ oxidoreductase (L-lysine-forming), EC 1.5.1.7
   H2O + L-saccharopine + NAD(+) ⇌ H(+) + NADH(2-) + 2-oxoglutarate + L-lysinium(1+)  (intracellular)
   Genes: PHYPADRAFT_107996

11. meso-2,6-diaminoheptanedioate carboxy-lyase (L-lysine-forming), EC 4.1.1.20
   H(+) + meso-2,6-diaminopimelic acid dizwitterion ⇌ CO(2) + L-lysinium(1+)  (intracellular)
   Genes: PHYPADRAFT_184391 or PHYPADRAFT_61606

12. 2,3,4,5-Tetrahydrodipicolinate:NAD+ oxidoreductase, EC 1.3.1.26
   H(+) + NADH(2-) + (S)-2,3-dihydrodipicolinate ⇌ (S)-2,3,4,5-tetrahydrodipicolinate(2-) + NAD(+)  (intracellular)
   Genes: PHYPADRAFT_220157

13. L-aspartate-4-semialdehyde hydro-lyase [adding pyruvate and cyclizing; (2S,4S)-4-hydroxy-2,3,4,5-tetrahydrodipicolinate-forming], EC 4.3.3.-, 4.3.3.7
   pyruvate + L-aspartate 4-semialdehyde ⇌ H(+) + H2O + (4S)-4-hydroxy-2,3,4,5-tetrahydro-(2S)-dipicolinate  (intracellular)
   Genes: PHYPADRAFT_118128 or PHYPADRAFT_129637

14. L-2-aminoadipate-6-semialdehyde:NAD(P)+ 6-oxidoreductase, EC 1.2.1.31
   H(+) + L-2-aminoadipate + ATP ⇌ diphosphate(3-) + L-Aminoadipate_adenylate  (intracellular)
   Genes: PHYPADRAFT_110382

15. 2-Hydroxybutane-1,2,4-tricarboxylate hydro-lyase, EC 4.2.1.114, 4.2.1.36, 4.2.1.79
   H2O + but-1-ene-1,2,4-tricarboxylate ⇌ (2R)-homocitrate  (intracellular)
   Genes: PHYPADRAFT_147035 or PHYPADRAFT_166996 or PHYPADRAFT_95619

Genes: PHYPADRAFT_131376, PHYPADRAFT_140062, PHYPADRAFT_142581, PHYPADRAFT_148914, PHYPADRAFT_147643, PHYPADRAFT_121808, PHYPADRAFT_118128, PHYPADRAFT_129637, PHYPADRAFT_220157, PHYPADRAFT_184391, PHYPADRAFT_61606, PHYPADRAFT_110382, PHYPADRAFT_147035, PHYPADRAFT_166996, PHYPADRAFT_95619, PHYPADRAFT_107996